Pathway: Methane metabolism - Hymenobacter aerilatus
KEGG pathway haei00680
Organism: Hymenobacter aerilatus (Prokaryotes > Bacteria > Bacteroidota > Hymenobacter)
Genes are placed on KEGG's reference pathway by orthology. The organism may not use every step.
Class: Metabolism > Energy metabolism

[Formaldehyde assimilation, ribulose monophosphate pathway (module M00345, complete in this genome)]
1) D-Ribulose 5-phosphate + Formaldehyde <=> D-arabino-Hex-3-ulose 6-phosphate (R05338, EC 4.1.2.43). Catalysed by 3-hexulose-6-phosphate synthase: MUN82_08095.
2) D-arabino-Hex-3-ulose 6-phosphate <=> D-Fructose 6-phosphate (R05339, EC 5.3.1.27). Catalysed by 6-phospho-3-hexuloisomerase: hxlB (MUN82_08090).
3) D-Fructose 6-phosphate => D-Fructose 1,6-bisphosphate. ATP + D-Fructose 6-phosphate <=> ADP + D-Fructose 1,6-bisphosphate (R00756, EC 2.7.1.11). Catalysed by 6-phosphofructokinase 1: pfkA (MUN82_04670).
4) D-Fructose 1,6-bisphosphate <=> D-Glyceraldehyde 3-phosphate. D-Fructose 1,6-bisphosphate <=> Glycerone phosphate + D-Glyceraldehyde 3-phosphate (R01068, EC 4.1.2.13). Catalysed by fructose-bisphosphate aldolase, class II: fbaA (MUN82_05690).

[Coenzyme M biosynthesis (module M00358, partly present)]
1) Phosphoenolpyruvate => (2R)-O-Phospho-3-sulfolactate. (2R)-O-Phospho-3-sulfolactate <=> Sulfite + Phosphoenolpyruvate (R07476, EC 4.4.1.19). Catalysed by phosphosulfolactate synthase: MUN82_20420.
2) (2R)-O-Phospho-3-sulfolactate => (2R)-3-Sulfolactate. (2R)-O-Phospho-3-sulfolactate + H2O <=> (2R)-3-Sulfolactate + Orthophosphate (R05789, EC 3.1.3.71). Catalysed by 2-phosphosulfolactate phosphatase: MUN82_01045.
3) (2R)-3-Sulfolactate => 3-Sulfopyruvate. (2R)-3-Sulfolactate + NAD+ <=> 3-Sulfopyruvate + NADH + H+ (R07136, EC 1.1.1.337, 1.1.1.37). Catalysed by malate dehydrogenase: mdh (MUN82_13100); L-2-hydroxycarboxylate dehydrogenase (NAD+): MUN82_20995.
4) 3-Sulfopyruvate => Sulfoacetaldehyde. Reaction R05774. No gene is listed for this step.
5) Sulfoacetaldehyde => Coenzyme M. Reaction R09153. No gene is listed for this step.

[Serine biosynthesis, glycerate-3P => serine (module M00020, partly present)]
1) 3-Phospho-D-glycerate => 3-Phosphonooxypyruvate. 3-Phospho-D-glycerate + NAD+ <=> 3-Phosphonooxypyruvate + NADH + H+ (R01513, EC 1.1.1.95). Catalysed by D-3-phosphoglycerate dehydrogenase / 2-oxoglutarate reductase: MUN82_09575, serA (MUN82_02310).
2) 3-Phosphonooxypyruvate => O-Phospho-L-serine. O-Phospho-L-serine + 2-Oxoglutarate <=> 3-Phosphonooxypyruvate + L-Glutamate (R04173, EC 2.6.1.52). Catalysed by phosphoserine aminotransferase: MUN82_09145.
3) O-Phospho-L-serine => L-Serine. Reaction R00582. No gene is listed for this step.

[Further reactions]
  Glycine => L-Serine. 5,10-Methylenetetrahydrofolate + Glycine + H2O <=> Tetrahydrofolate + L-Serine (R00945, EC 2.1.2.1). Catalysed by glycine hydroxymethyltransferase: MUN82_17170.
  2-Phospho-D-glycerate <=> Phosphoenolpyruvate. 2-Phospho-D-glycerate <=> Phosphoenolpyruvate + H2O (R00658, EC 4.2.1.11). Catalysed by enolase 1/2/3: eno (MUN82_20960).
  Oxaloacetate => (S)-Malate. (S)-Malate + NAD+ <=> Oxaloacetate + NADH + H+ (R00342, EC 1.1.1.37). Catalysed by malate dehydrogenase: mdh.
  Acetate <=> Acetyl phosphate. ATP + Acetate <=> ADP + Acetyl phosphate (R00315, EC 2.7.2.1). Catalysed by acetate kinase: MUN82_00115.
  Acetyl phosphate <=> Acetyl-CoA. Acetyl-CoA + Orthophosphate <=> CoA + Acetyl phosphate (R00230, EC 2.3.1.8). Catalysed by phosphate acetyltransferase: pta (MUN82_00100).
  Acetate <=> Acetyl-CoA. ATP + Acetate + CoA <=> AMP + Diphosphate + Acetyl-CoA (R00235, EC 6.2.1.1). Catalysed by acetyl-CoA synthetase: acs (MUN82_08460).
  D-Fructose 1,6-bisphosphate => D-Fructose 6-phosphate. D-Fructose 1,6-bisphosphate + H2O <=> D-Fructose 6-phosphate + Orthophosphate (R00762, EC 3.1.3.11). Catalysed by fructose-1,6-bisphosphatase I: fbp (MUN82_09255), fbp (MUN82_06075).
  L-Serine => 5,10-Methylenetetrahydromethanopterin. L-Serine + 5,6,7,8-Tetrahydromethanopterin <=> 5,10-Methylenetetrahydromethanopterin + Glycine + H2O (R09099, EC 2.1.2.1). Catalysed by glycine hydroxymethyltransferase: MUN82_17170.
  2-Phospho-D-glycerate <=> 3-Phospho-D-glycerate (R01518, EC 5.4.2.11, 5.4.2.12). Catalysed by 2,3-bisphosphoglycerate-dependent phosphoglycerate mutase: MUN82_07475; 2,3-bisphosphoglycerate-independent phosphoglycerate mutase: gpmI (MUN82_17345).

[Modules complete in this genome]
  Formaldehyde assimilation, ribulose monophosphate pathway (M00345)
